Organism: Altererythrobacter ishigakiensis. Proteins placed by automatic annotation (unreviewed entries).

Sub-pathway: XMP from IMP
Step 1 of 1: IMP dehydrogenase (EC 1.1.1.205). Genes: guaB (JN10_1860, A0A562UX20)
  IMP + NAD(+) + H2O = XMP + NADH + H(+) [RHEA:11708]

Pathway: XMP biosynthesis via de novo pathway (purine metabolism) in Altererythrobacter ishigakiensis.
